1796606.3 (emmamglass/ProbioticsAndWomensHealth): Steroid hormone biosynthesis
Organism: Cupriavidus nantongensis
11 reactions and 7 genes.
The model file names no subsystems; reactions are grouped by the subsystem or pathway that their identifiers have in BiGG, VMH, KEGG or MetaCyc, so a group may be only a fragment of its pathway.
Identifiers like kim:G3T16_08455 are KEGG genes, often of other species, which seem to stand in for this genome's matching genes.

- Estradiol + NAD <-> Estrone + NADH + H+ in the cytosol. 17beta,20alpha-hydroxysteroid dehydrogenase (EC 1.1.1.51, 1.1.1.62), encoded by kim:G3T16_08455 or thk:CCZ27_19355.
- NADP + Estradiol <-> NADPH + H+ + Estrone in the cytosol. 17beta,20alpha-hydroxysteroid dehydrogenase (EC 1.1.1.51, 1.1.1.62), encoded by kim:G3T16_08455 or thk:CCZ27_19355.
- Androstenediol + NADP <-> DHA + NADPH + H+ in the cytosol. Androst-5-ene-3beta,17beta-diol:NADP+ oxidoreductase (EC 1.1.1.51), encoded by kim:G3T16_08455 or thk:CCZ27_19355.
- NAD + Androstenediol <-> NADH + H+ + DHA in the cytosol. Androst-5-ene-3beta,17beta-diol:NAD+ oxidoreductase (EC 1.1.1.51), encoded by kim:G3T16_08455 or thk:CCZ27_19355.
- Testosterone + NAD <-> Androstenedione + NADH + H+ in the cytosol. 3-Alpha (17-Beta)-Hydroxysteroid Dehydrogenase (Nad+) (EC 1.1.1.239, 1.1.1.51, 1.1.1.63), encoded by kim:G3T16_08455 or thk:CCZ27_19355.
- NADP + Testosterone <-> NADPH + H+ + Androstenedione in the cytosol. Testosterone 17-Beta-Dehydrogenase (Nadp+) (EC 1.1.1.51, 1.1.1.64), encoded by kim:G3T16_08455 or thk:CCZ27_19355.
- Cortol + NAD <-> Urocortisol + NADH + H+ in the cytosol. Cortol:NAD+ oxidoreductase (EC 1.1.1.53), encoded by snl:BJD96_13540.
- Cortolone + NAD <-> Urocortisone + NADH + H+ in the cytosol. Cortolone:NAD+ oxidoreductase (EC 1.1.1.53), encoded by snl:BJD96_13540.
- 3alpha,20alpha,21-Trihydroxy-5beta-pregnane-11-one + NAD <-> 5beta-Pregnane-3alpha,21-diol-11,20-dione + NADH + H+ in the cytosol. 3Alpha,20Alpha,21-Trihydroxy-5Beta-Pregnane-11-One:Nad+ Oxidoreductase (EC 1.1.1.53), encoded by snl:BJD96_13540.
- Diol + NAD <-> 3alpha-Hydroxy-5beta-pregnane-20-one + NADH + H+ in the cytosol. Pregnanediol:NAD+ oxidoreductase (EC 1.1.1.53), encoded by snl:BJD96_13540.
- Estrone 3-sulfate + H2O -> Sulfate + H+ + Estrone in the cytosol. Estrone 3-sulfate sulfohydrolase (EC 3.1.6.1, 3.1.6.2), encoded by ruk:A4V00_18535 or vir:X953_15095 or hrr:HZS55_14625 or pod:PODO_17545.

Genes: kim:G3T16_08455, thk:CCZ27_19355, snl:BJD96_13540, ruk:A4V00_18535, vir:X953_15095, hrr:HZS55_14625, pod:PODO_17545